EMBL GEMs Oceanicola litoreus DSM 29440: Aromatic Compounds Degradation, B Ketoadipate pathway
Organism: Oceanicola litoreus DSM 29440
11 reactions and 8 genes.
The model file names no subsystems; reactions are grouped by the subsystem or pathway that their identifiers have in BiGG, VMH, KEGG or MetaCyc, so a group may be only a fragment of its pathway.

1. 4 hydroxybenzoate NADPHoxygen oxidoreductase  3 hydroxylating (4HBHYOX), EC 1.14.13.33
   4-Hydroxybenzoate + H+ + NADPH + O2 => H2O + NADP+ + 3,4-Dihydroxybenzoate  (cytosol)
   Genes: WP_074254671.1

2. Protocatechuate 3 4 dioxygenase (PCADYOX), EC 1.13.11.3
   O2 + 3,4-Dihydroxybenzoate => 2 H+ + Cis,cis-Butadiene-1,2,4-tricarboxylate  (cytosol)

3. MUCCY kt (MUCCY_kt), EC 5.5.1.2
   H+ + Cis,cis-Butadiene-1,2,4-tricarboxylate => 4-Carboxymuconolactone  (cytosol)

4. 4CMLCL kt (4CMLCL_kt), EC 4.1.1.44
   H+ + 4-Carboxymuconolactone => CO2 + 5-Oxo-4,5-dihydrofuran-2-acetate  (cytosol)

5. 3-oxoadipate enol-lactone hydrolase (OXOAEL), EC 3.1.1.24
   H2O + 5-Oxo-4,5-dihydrofuran-2-acetate => H+ + 3-Oxoadipate  (cytosol)
   Genes: WP_074255401.1 or WP_084193042.1

6. 3-oxoadipate CoA-transferase (3OADPCOAT), EC 2.8.3.6
   Succinyl-CoA + 3-Oxoadipate => 3-Oxoadipyl-CoA + Succinate  (cytosol)
   Genes: WP_074255879.1 and WP_074255880.1

7. Coniferyl alcohol dehydrogenase (COALCDH)
   NAD+ + Coniferol => H+ + NADH + Coniferyl aldehyde  (cytosol)

8. Coniferyl aldehyde dehydrogenase (COALDDH), EC 1.2.1.68
   H2O + NAD+ + Coniferyl aldehyde => 2 H+ + NADH + Ferulate  (cytosol)
   Genes: WP_074256288.1

9. Feruloyl coenzyme A synthetase  AMP forming (FERULCOAS), EC 6.2.1.34
   ATP + CoA + Ferulate => AMP + Diphosphate + Feruloyl-CoA  (cytosol)
   Genes: WP_074257437.1

10. Enoyl coa hydratasealdolase (FCOAHA), EC 4.1.2.41
   H2O + Feruloyl-CoA => Acetyl-CoA + Vanillin  (cytosol)

11. Dehydroshikimate dehydratase (DHSKDH), EC 4.2.1.118
   3-Dehydroshikimate => H2O + 3,4-Dihydroxybenzoate  (cytosol)
   Genes: WP_074257392.1